MapMan bin: Carbohydrate metabolism > starch metabolism > degradation > hydrolysis and phosphorolysis > plastidial glucanotransferase (DPE1)
Species: Zoysia japonica ssp. nagirizaki
Database: MapMan bin assignment (PLAZA 5.0)
Identifier: 3.2.3.3.3
Parent bin: Carbohydrate metabolism > starch metabolism > degradation > hydrolysis and phosphorolysis

Genes assigned to this bin (1):
- Zjn_sc00044.1.g02460.1.sm.mkhc
